Pathway: Biotin metabolism - Dictyoglomus thermophilum
KEGG pathway dth00780
Organism: Dictyoglomus thermophilum (Prokaryotes > Bacteria > Dictyoglomota > Dictyoglomus)
Genes are placed on KEGG's reference pathway by orthology. The organism may not use every step.
Class: Metabolism > Metabolism of cofactors and vitamins

Biotin (vitamin H or vitamin B7) is the essential cofactor of biotin-dependent carboxylases, such as pyruvate carboxylase and acetyl-CoA carboxylase. Mammals cannot synthesize biotin, while in bacteria, fungi, and plants it is synthesized from pimelate thioester through different pathways. In E. coli and many organisms, pimelate thioester is derived from malonyl-ACP. The pathway starts with the methylation to malonyl-ACP methyl ester, followed by the fatty acid chain elongation cycle to form pimeloyl-ACP methyl ester, which is then demethylated to form pimeloyl-ACP. Pimeloyl-ACP is converted to biotin through the final four steps in the biotin bicyclic ring assembly, which are conserved among biotin-producing organisms. In B. subtilis, biotin is derived from pimeloyl-ACP formed by oxidative cleavage of long-chain acyl-ACPs. Some bacteria synthesize biotin from pimeloyl-CoA derived from pimelate. Biotin is covalently attached to biotin-dependent carboxylase by biotin protein ligase, also known as holocarboxylase synthase in mammals, to form an active holocarboxylase. After degradation of the biotinylated carboxylase into biocytin, it is further degraded by biotinidase to release free biotin, which is recycled in holocarboxylase synthesis. Biotin is catabolized by beta-oxidation of the valeric acid side chain or oxidation of sulfur in the heterocyclic ring.

Pimeloyl-ACP biosynthesis, BioC-BioH pathway, malonyl-ACP => pimeloyl-ACP (module M00572, partly present):
Step 1: Malonyl-[acyl-carrier protein] => Malonyl-[acp] methyl ester. Reaction R09543. No gene is listed for this step.
Step 2: Malonyl-[acp] methyl ester => 3-Ketoglutaryl-[acp] methyl ester. Malonyl-[acp] methyl ester + Malonyl-[acyl-carrier protein] <=> 3-Ketoglutaryl-[acp] methyl ester + CO2 + Acyl-carrier protein (R10115, EC 2.3.1.179). Catalysed by 3-oxoacyl-[acyl-carrier-protein] synthase II: DICTH_0796.
Step 3: 3-Ketoglutaryl-[acp] methyl ester => 3-Hydroxyglutaryl-[acp] methyl ester. 3-Ketoglutaryl-[acp] methyl ester + NADPH + H+ <=> 3-Hydroxyglutaryl-[acp] methyl ester + NADP+ (R10116, EC 1.1.1.100). Catalysed by 3-oxoacyl-[acyl-carrier protein] reductase: DICTH_0308, fabG (DICTH_0794).
Step 4: 3-Hydroxyglutaryl-[acp] methyl ester => Enoylglutaryl-[acp] methyl ester. 3-Hydroxyglutaryl-[acp] methyl ester <=> Enoylglutaryl-[acp] methyl ester + H2O (R10117, EC 4.2.1.59). Catalysed by 3-hydroxyacyl-[acyl-carrier-protein] dehydratase: fabZ (DICTH_0663).
Step 5: Enoylglutaryl-[acp] methyl ester => Glutaryl-[acp] methyl ester. Enoylglutaryl-[acp] methyl ester + NADPH + H+ <=> Glutaryl-[acp] methyl ester + NADP+ (R10118, EC 1.3.1.10). Catalysed by enoyl-[acyl-carrier protein] reductase I: DICTH_0279.
Step 6: Glutaryl-[acp] methyl ester => 3-Ketopimeloyl-[acp] methyl ester. Glutaryl-[acp] methyl ester + Malonyl-[acyl-carrier protein] <=> 3-Ketopimeloyl-[acp] methyl ester + CO2 + Acyl-carrier protein (R10119, EC 2.3.1.179). Catalysed by 3-oxoacyl-[acyl-carrier-protein] synthase II: DICTH_0796.
Step 7: 3-Ketopimeloyl-[acp] methyl ester => 3-Hydroxypimeloyl-[acp] methyl ester. 3-Ketopimeloyl-[acp] methyl ester + NADPH + H+ <=> 3-Hydroxypimeloyl-[acp] methyl ester + NADP+ (R10120, EC 1.1.1.100). Catalysed by 3-oxoacyl-[acyl-carrier protein] reductase: DICTH_0308, fabG.
Step 8: 3-Hydroxypimeloyl-[acp] methyl ester => Enoylpimeloyl-[acp] methyl ester. 3-Hydroxypimeloyl-[acp] methyl ester <=> Enoylpimeloyl-[acp] methyl ester + H2O (R10121, EC 4.2.1.59). Catalysed by 3-hydroxyacyl-[acyl-carrier-protein] dehydratase: fabZ.
Step 9: Enoylpimeloyl-[acp] methyl ester => Pimeloyl-[acyl-carrier protein] methyl ester. Enoylpimeloyl-[acp] methyl ester + NADPH + H+ <=> Pimeloyl-[acyl-carrier protein] methyl ester + NADP+ (R10122, EC 1.3.1.10). Catalysed by enoyl-[acyl-carrier protein] reductase I: DICTH_0279.
Step 10: Pimeloyl-[acyl-carrier protein] methyl ester => Pimeloyl-[acyl-carrier protein]. Reaction R09725. No gene is listed for this step.

Further reactions:
- Biotin => Biotinyl-5'-AMP. ATP + Biotin <=> Diphosphate + Biotinyl-5'-AMP (R01074, EC 6.3.4.15). Catalysed by BirA family transcriptional regulator, biotin operon repressor / biotin---[acetyl-CoA-carboxylase] ligase: DICTH_1089.
- Biotinyl-5'-AMP => Holo-[carboxylase]. Biotinyl-5'-AMP + Apo-[carboxylase] <=> AMP + Holo-[carboxylase] (R05145, EC 6.3.4.15). Catalysed by BirA family transcriptional regulator, biotin operon repressor / biotin---[acetyl-CoA-carboxylase] ligase: DICTH_1089.

Other genes on the map:
- DICTH_0538: 2-amino-3-ketobutyrate coenzyme A ligase [K00654; EC 2.3.1.50]
